L-proline degradation into L-glutamate in Helicobacter ailurogastricus

Class: Amino-acid degradation. Proteins placed by automatic annotation (unreviewed entries).

Sub-pathway: L-glutamate from L-proline
Step 2 of 2: L-glutamate gamma-semialdehyde dehydrogenase (EC 1.2.1.88). Genes: HAL011_08380 (A0A0K2X428)
  L-glutamate 5-semialdehyde + NAD(+) + H2O = L-glutamate + NADH + 2 H(+) [RHEA:30235]
